# Photosynthesis > photophosphorylation > photosystem II > photosynthetic acclimation > regulatory acetylation

Organism: Elaeis guineensis
Source: MapMan bin assignment (PLAZA 5.0)

Photosynthesis > photophosphorylation > photosystem II > photosynthetic acclimation > regulatory acetylation > lysine acetyltransferase (NSI) (1):
- p5.00_sc00003_p0336

Identifier: 1.1.1.5.2
Parent bin: Photosynthesis > photophosphorylation > photosystem II > photosynthetic acclimation
Child terms with annotated genes: Photosynthesis > photophosphorylation > photosystem II > photosynthetic acclimation > regulatory acetylation > lysine acetyltransferase (NSI) (1)
